One subsystem of EMBL GEMs Oscillatoria acuminata PCC 6304, a genome-scale metabolic model of Oscillatoria acuminata PCC 6304: 10 reactions and 10 genes.
The model file names no subsystems; reactions are grouped by the subsystem or pathway that their identifiers have in BiGG, VMH, KEGG or MetaCyc, so a group may be only a fragment of its pathway.

- Glycolaldehyde + H2O + NAD+ -> Glycolate + 2 H+ + NADH in the cytosol. Glycolaldehyde dehydrogenase (EC 1.2.1.21), encoded by WP_015149862.1.
- ATP + 2 Amino 4 hydroxy 6 hydroxymethyl 7 8 dihydropteridine -> AMP + H+ + 2 Amino 4 hydroxy 6 hydroxymethyl 7 8 dihydropteridine diphosphate in the cytosol. 2-amino-4-hydroxy-6-hydroxymethyldihydropteridine diphosphokinase, encoded by WP_015149486.1.
- 4-Aminobenzoate + 2 Amino 4 hydroxy 6 hydroxymethyl 7 8 dihydropteridine diphosphate -> Dihydropteroate + Diphosphate in the cytosol. Dihydropteroate synthase (EC 2.5.1.15), encoded by WP_015149486.1.
- 5-Formyltetrahydrofolate + H+ -> H2O + 5,10-Methenyltetrahydrofolate in the cytosol. Aminomethyltransferase (EC 2.1.2.10), encoded by WP_015147474.1 or WP_015151202.1.
- H2O + 5,10-Methenyltetrahydrofolate <-> 10-Formyltetrahydrofolate + H+ in the cytosol. Methenyltetrahydrofolate cyclohydrolase (EC 3.5.4.9), encoded by WP_044195902.1.
- 10-Formyltetrahydrofolate + H2O -> Formate + H+ + 5,6,7,8-Tetrahydrofolate in the cytosol. Formyltetrahydrofolate deformylase (EC 3.5.1.10), encoded by WP_015150389.1.
- Glycine + NAD+ + 5,6,7,8-Tetrahydrofolate -> CO2 + 5,10-Methylenetetrahydrofolate + NADH + Ammonium in the cytosol. Glycine Cleavage System (EC 2.1.2.10), encoded by WP_015147948.1 and WP_015150537.1 and WP_015150538.1 and WP_015151202.1.
- 5,10-Methylenetetrahydrofolate + NADP+ <-> 5,10-Methenyltetrahydrofolate + NADPH in the cytosol. Methylenetetrahydrofolate dehydrogenase (NADP) (EC 1.5.1.5), encoded by WP_044195902.1.
- H2O + 5,10-Methenyltetrahydrofolate -> 5-Formyltetrahydrofolate + H+ in the cytosol. Tetrahydrofolate aminomethyltransferase (EC 2.1.2.10), no gene assigned.
- 2 H+ + 5,10-Methylenetetrahydrofolate + NADPH -> 5-Methyltetrahydrofolate + NADP+ in the cytosol. 5 10 methylenetetrahydrofolatereductase  NADPH (EC 1.5.1.20), encoded by WP_015148253.1.

Subsystem: Folate Metabolism